TRNA-queuosine biosynthesis in Aquaticitalea lipolytica

Class: tRNA modification. Proteins placed by automatic annotation (unreviewed entries).

Member: tRNA-guanosine(34) preQ1 transglycosylase (EC 2.4.2.29). Genes: tgt (GCM10011531_20270, A0A8J2XJ56)
  7-aminomethyl-7-carbaguanine + guanosine(34) in tRNA = 7-aminomethyl-7-carbaguanosine(34) in tRNA + guanine [RHEA:24104]
Member: S-adenosylmethionine:tRNA ribosyltransferase-isomerase (EC 2.4.99.17). Genes: queA (GCM10011531_25800, A0A8J2TUJ1)
  7-aminomethyl-7-carbaguanosine(34) in tRNA + S-adenosyl-L-methionine = epoxyqueuosine(34) in tRNA + adenine + L-methionine + 2 H(+) [RHEA:32155]
Member: epoxyqueuosine reductase (EC 1.17.99.6). Genes: queG (GCM10011531_22490, A0A8J2TSE7)
  epoxyqueuosine(34) in tRNA + AH2 = queuosine(34) in tRNA + A + H2O [RHEA:32159]
